Vesicle trafficking > regulation of membrane tethering and fusion > RAB-GTPase activities > F-class RAB GTPase
Ostreococcus lucimarinus, MapMan bin assignment (Mercator4 X4, Ensembl Plants 39)

Identifier: 22.9.1.6
Parent bin: Vesicle trafficking > regulation of membrane tethering and fusion > RAB-GTPase activities

Genes assigned to this bin (1):
- OSTLU_33115 (hypothetical protein)
